# Lj0g3v0114779 targets (part 2 of 3)

Organism: Lotus japonicus
Source: PlantRegMap
Method: promoter scan with the factor's binding motif, no further support

Genes with the motif in their promoter, continued:
Lj0g3v0287719, Lj0g3v0127309, Lj4g3v0149390, Lj1g3v0270290, Lj0g3v0178679, Lj2g3v2380090, Lj1g3v4763500, Lj5g3v2179690, Lj5g3v0890590, Lj0g3v0197799, Lj0g3v0267039, Lj3g3v1062510, Lj0g3v0004469, Lj0g3v0075409, Lj6g3v0574990, Lj0g3v0136949, Lj1g3v2938570, Lj0g3v0088709, Lj0g3v0082649, Lj2g3v2304810, Lj2g3v0727370, Lj1g3v2392260, Lj6g3v1052440, Lj3g3v3513790, Lj1g3v3975640,
Lj0g3v0253919, Lj0g3v0164019, Lj5g3v2045470, Lj0g3v0139189, Lj0g3v0208119, Lj1g3v3580640, Lj4g3v1329730, Lj2g3v0920500, Lj0g3v0277139, Lj2g3v0907510, Lj1g3v0682850.5, Lj1g3v2536190, Lj3g3v0630340, Lj0g3v0249979, Lj0g3v0071739, Lj0g3v0163669, Lj4g3v0119900, Lj1g3v2941870, Lj0g3v0271539, Lj2g3v1024080, Lj0g3v0016339, Lj0g3v0252989, Lj5g3v0963070, Lj0g3v0264029, Lj1g3v4691720,
Lj5g3v1073710, Lj1g3v0579430, Lj6g3v0217170, Lj4g3v0484350, Lj5g3v2113580, Lj0g3v0139179, Lj0g3v0091689, Lj3g3v3337580, Lj0g3v0064929, Lj2g3v1034750, Lj0g3v0047289, Lj1g3v0450090, Lj5g3v2244670, Lj0g3v0260759, Lj3g3v0966430, Lj2g3v2878260, Lj5g3v1117120, Lj1g3v4202400, Lj0g3v0075719, Lj3g3v0917040, Lj4g3v1335230, Lj3g3v2735070, Lj1g3v5062430, Lj0g3v0022839, Lj5g3v1513570,
Lj3g3v3640210, Lj1g3v2953550, Lj4g3v1199760, Lj1g3v0410060, Lj0g3v0244419, Lj0g3v0096339, Lj0g3v0214459, Lj0g3v0003389, Lj1g3v4419780, Lj0g3v0067379, Lj0g3v0150849, Lj5g3v2027240, Lj0g3v0023259, Lj0g3v0143019, Lj2g3v1468010, Lj0g3v0023589, Lj4g3v1933240, Lj5g3v1402640, Lj0g3v0101759, Lj0g3v0033659, Lj4g3v1034370, Lj0g3v0159609, Lj4g3v1154480, Lj0g3v0167869, Lj4g3v0877630,
Lj5g3v2183650, Lj0g3v0171249, Lj4g3v1511470, Lj0g3v0266699, Lj3g3v3085480, Lj4g3v3113920, Lj2g3v3339730, Lj4g3v1597110, Lj2g3v0436630, Lj2g3v0345080, Lj3g3v3363540, Lj1g3v2253650, Lj0g3v0270039, Lj4g3v0758180, Lj1g3v4777340, Lj1g3v4485300, Lj5g3v1914100, Lj2g3v1014210, Lj3g3v0139610, Lj0g3v0227089, Lj0g3v0102439, Lj0g3v0275109, Lj5g3v2183640, Lj0g3v0083769, Lj0g3v0091149,
Lj6g3v0817950, Lj1g3v0037750, Lj6g3v2168660, Lj0g3v0222679, Lj0g3v0200219, Lj5g3v0962950, Lj2g3v2984890, Lj4g3v1152990, Lj0g3v0119059, Lj1g3v0049860, Lj0g3v0261649, Lj1g3v1786110, Lj0g3v0039269, Lj0g3v0249309, Lj0g3v0201679, Lj3g3v0427300, Lj4g3v1719690, Lj4g3v0793350, Lj0g3v0220029, Lj2g3v3319030, Lj0g3v0058499, Lj6g3v1915630, Lj5g3v0710960, Lj3g3v1101660, Lj5g3v1913890,
Lj0g3v0178239, Lj1g3v4590870, Lj2g3v0776890, Lj1g3v0244500, Lj2g3v0738540, Lj6g3v1468240, Lj4g3v0911390, Lj5g3v0711170, Lj0g3v0207699, Lj5g3v0065670, Lj0g3v0191459, Lj5g3v0615850, Lj0g3v0110949, Lj2g3v0915120, Lj1g3v4763850, Lj1g3v4484130, Lj2g3v0276660, Lj3g3v0428600, Lj5g3v1314600, Lj2g3v2794530, Lj2g3v1090830, Lj4g3v1107550, Lj0g3v0056249, Lj4g3v0153780, Lj0g3v0126399,
Lj1g3v0809820, Lj0g3v0213089, Lj1g3v4433200, Lj2g3v0824660, Lj0g3v0112829, Lj0g3v0059019, Lj0g3v0040899, Lj0g3v0042029, Lj0g3v0182379, Lj0g3v0255199, Lj1g3v0841580, Lj0g3v0083089, Lj0g3v0279389, Lj1g3v2898500, Lj2g3v0933950, Lj1g3v1526060, Lj1g3v2143380, Lj0g3v0022559, Lj5g3v0868330, Lj0g3v0174889, Lj5g3v1003940, Lj0g3v0017789, Lj3g3v1487160, Lj4g3v1212480, Lj0g3v0066269,
Lj0g3v0244369, Lj0g3v0153569, Lj2g3v2002110, Lj5g3v1204480, Lj1g3v0913250, Lj2g3v0190550, Lj0g3v0003539, Lj5g3v1145180, Lj5g3v2166030, Lj0g3v0012799, Lj0g3v0148539, Lj2g3v1550250, Lj0g3v0060829, Lj1g3v0526490, Lj1g3v3329580, Lj3g3v0966320, Lj5g3v0746920, Lj3g3v2532260, Lj2g3v1277420, Lj3g3v1261170.3, Lj0g3v0148359, Lj4g3v1333360, Lj3g3v0462010, Lj1g3v0593740, Lj2g3v2124920,
Lj4g3v1273840, Lj0g3v0165739, Lj0g3v0154669, Lj4g3v1635220, Lj5g3v0615320, Lj0g3v0129889, Lj1g3v3529530, Lj0g3v0164579, Lj4g3v0998900, Lj6g3v2207000, Lj3g3v3236500, Lj0g3v0151819, Lj1g3v0244710, Lj5g3v1014870, Lj0g3v0088929, Lj3g3v1770710, Lj0g3v0017299, Lj2g3v1574160, Lj6g3v0388020, Lj0g3v0013399, Lj0g3v0117969, Lj1g3v0811910, Lj3g3v3261490, Lj0g3v0137429, Lj0g3v0279559,
Lj4g3v2618510, Lj0g3v0266649, Lj1g3v1731270, Lj0g3v0046979, Lj1g3v0627530, Lj0g3v0056899, Lj3g3v3453440, Lj0g3v0190569, Lj1g3v3023570, Lj0g3v0004969, Lj1g3v3405550, Lj0g3v0246529, Lj1g3v4753160, Lj0g3v0235059, Lj0g3v0235629, Lj0g3v0235199, Lj1g3v2267200, Lj2g3v0782680, Lj0g3v0149629, Lj4g3v0654190, Lj2g3v0621360, Lj0g3v0252279, Lj1g3v2994520, Lj5g3v0670480, Lj5g3v1412950,
Lj0g3v0147039, Lj2g3v1020040, Lj4g3v2215390, Lj0g3v0176419, Lj4g3v2578290, Lj3g3v1983380, Lj3g3v2057520, Lj4g3v2742850, Lj2g3v0571560, Lj4g3v1332700, Lj1g3v2036540, Lj2g3v1155460, Lj4g3v0462710, Lj6g3v1443470, Lj1g3v2584520, Lj1g3v4288940, Lj0g3v0100869, Lj5g3v0091590, Lj0g3v0179989, Lj2g3v2974870, Lj0g3v0243029, Lj0g3v0150589, Lj0g3v0200019, Lj1g3v0426610, Lj1g3v2580630,
Lj3g3v2886950, Lj4g3v0137730, Lj1g3v2625890, Lj0g3v0187889, Lj0g3v0035139, Lj4g3v0450150, Lj2g3v2013140, Lj3g3v1293370, Lj3g3v0428500, Lj5g3v0659890, Lj2g3v0704890, Lj6g3v0528450, Lj1g3v4764720, Lj4g3v2717070, Lj0g3v0095469, Lj3g3v0669130, Lj3g3v2850100, Lj0g3v0151649, Lj1g3v3462900, Lj4g3v1881800, Lj1g3v4328800, Lj0g3v0255789, Lj5g3v0746930, Lj2g3v2573340, Lj4g3v1539400,
Lj2g3v2414960, Lj6g3v0857800, Lj0g3v0140469, Lj0g3v0237109, Lj0g3v0097019, Lj0g3v0214389, Lj2g3v1985360, Lj5g3v0962680, Lj0g3v0114019, Lj5g3v0196760, Lj0g3v0002609, Lj4g3v1388950, Lj1g3v4863070, Lj0g3v0132919, Lj1g3v1183580, Lj5g3v1003550, Lj1g3v4668090, Lj0g3v0093349, Lj4g3v1683260, Lj5g3v1004080, Lj1g3v0593130, Lj6g3v1249620, Lj3g3v3627890, Lj0g3v0239919, Lj6g3v1201420,
Lj5g3v2112330, Lj1g3v2253680, Lj4g3v0411580, Lj6g3v2043190, Lj2g3v0044810, Lj0g3v0198469, Lj3g3v0359350, Lj0g3v0163399, Lj3g3v1541190, Lj4g3v0877670, Lj3g3v2807880, Lj3g3v1642190, Lj4g3v0620180, Lj5g3v1207880, Lj0g3v0174949, Lj3g3v2693340, Lj4g3v2573960, Lj0g3v0077379, Lj1g3v0318420, Lj5g3v2260750, Lj5g3v1598490, Lj5g3v1427710, Lj0g3v0105699, Lj1g3v3330240, Lj0g3v0263039,
Lj5g3v1497860, Lj4g3v2406440, Lj0g3v0084469, Lj3g3v3085750, Lj0g3v0254289, Lj1g3v3948190, Lj1g3v4079420, Lj4g3v1259130, Lj4g3v3099230, Lj6g3v1415950, Lj2g3v1647670, Lj6g3v2218320, Lj1g3v3446330, Lj0g3v0004899, Lj1g3v4203420, Lj1g3v4012930, Lj0g3v0048479, Lj1g3v4014000, Lj0g3v0251659, Lj6g3v0024570, Lj0g3v0287459, Lj0g3v0209409, Lj3g3v1038680, Lj6g3v1077310, Lj3g3v0937890,
Lj1g3v0705220, Lj6g3v0521650, Lj4g3v1399960, Lj6g3v0585650, Lj0g3v0242599, Lj3g3v1475660, Lj1g3v1039390, Lj5g3v0626500, Lj4g3v3114850, Lj6g3v1443350, Lj0g3v0084739, Lj0g3v0275759, Lj5g3v0841040, Lj6g3v1333160, Lj3g3v1993770, Lj4g3v2366280, Lj2g3v0438880, Lj1g3v0131280, Lj6g3v0607230, Lj0g3v0038439, Lj3g3v2317910, Lj0g3v0059799, Lj3g3v0807690, Lj3g3v1238860, Lj6g3v0927680,
Lj6g3v1898170, Lj0g3v0171099, Lj0g3v0122439, Lj5g3v1605540, Lj0g3v0159119, Lj1g3v1386560, Lj2g3v1022300, Lj0g3v0057809, Lj1g3v5020700, Lj4g3v0450650, Lj1g3v3041540, Lj0g3v0060699, Lj1g3v4528540, Lj0g3v0198009, Lj1g3v3024050, Lj6g3v0156060, Lj0g3v0132209, Lj4g3v2678610, Lj2g3v1550180, Lj1g3v1708950, Lj0g3v0234809, Lj5g3v0963220, Lj1g3v4955050, Lj0g3v0239179, Lj4g3v1153110,
Lj0g3v0226689, Lj1g3v2253670, Lj3g3v3337690, Lj3g3v1603890, Lj0g3v0190979, Lj5g3v1004290, Lj4g3v0756970, Lj0g3v0167269, Lj1g3v5034940, Lj2g3v1623170, Lj0g3v0063989, Lj2g3v2844820, Lj2g3v3121050, Lj0g3v0109599, Lj0g3v0153759, Lj0g3v0234989, Lj3g3v0429550, Lj0g3v0090909, Lj0g3v0175669, Lj3g3v1407300, Lj0g3v0094079, Lj0g3v0277159, Lj0g3v0099299, Lj4g3v2655230, Lj1g3v5062780,
Lj0g3v0081749, Lj0g3v0058859, Lj5g3v1927340, Lj1g3v3964540, Lj5g3v1017010, Lj6g3v0727690, Lj0g3v0235469, Lj0g3v0084749, Lj0g3v0278699, Lj0g3v0081289, Lj4g3v0473200, Lj6g3v1162880, Lj5g3v2298090, Lj6g3v1879980, Lj2g3v1659300, Lj5g3v0900920, Lj6g3v1093710, Lj4g3v2253570, Lj3g3v0932390, Lj5g3v2013430, Lj5g3v1073930, Lj0g3v0157409, Lj3g3v3453410, Lj0g3v0124269, Lj4g3v0450760,
Lj0g3v0099019, Lj3g3v2723670, Lj0g3v0120009, Lj3g3v0669070, Lj1g3v2124880, Lj0g3v0012229, Lj0g3v0127779, Lj0g3v0141459, Lj0g3v0003089, Lj6g3v1966830, Lj4g3v1389160, Lj3g3v0462350, Lj6g3v1904540, Lj3g3v2341070, Lj0g3v0218519, Lj0g3v0109999, Lj2g3v1014260, Lj0g3v0038579, Lj2g3v3108450, Lj5g3v1176890, Lj0g3v0148259, Lj4g3v0451270, Lj4g3v0510080, Lj3g3v2027040, Lj1g3v3182270,
Lj3g3v1407390, Lj4g3v3061540, Lj4g3v2121690, Lj0g3v0186899, Lj0g3v0170769, Lj0g3v0032659, Lj5g3v1412740, Lj1g3v2370090, Lj1g3v2296440, Lj4g3v0336170, Lj1g3v3381160, Lj2g3v1141890, Lj1g3v1787940, Lj0g3v0234279, Lj0g3v0005499, Lj1g3v3024060, Lj0g3v0057649, Lj6g3v0521560, Lj3g3v1404010, Lj2g3v0136520, Lj0g3v0049269, Lj6g3v1692530, Lj3g3v1377970, Lj3g3v0428350, Lj0g3v0255069,
Lj5g3v1738160, Lj4g3v2604240, Lj1g3v0705240, Lj0g3v0095409, Lj0g3v0239709, Lj0g3v0097779, Lj2g3v2560010, Lj0g3v0143919, Lj0g3v0243249, Lj6g3v2218250, Lj6g3v2218780, Lj3g3v0821350, Lj3g3v2948590, Lj0g3v0064959, Lj2g3v0392960, Lj2g3v0981470, Lj4g3v0450870, Lj2g3v1196330, Lj3g3v1642100, Lj1g3v1183560, Lj2g3v1828590, Lj6g3v1559340, Lj0g3v0115869, Lj0g3v0276349, Lj4g3v2378360,
Lj5g3v1131950, Lj6g3v1088830, Lj3g3v2315390, Lj2g3v3022850, Lj0g3v0280249, Lj6g3v2056800, Lj0g3v0285719, Lj2g3v2314980, Lj4g3v2604120, Lj0g3v0121099, Lj0g3v0047859, Lj0g3v0226569, Lj2g3v3109550, Lj0g3v0161529, Lj0g3v0157299, Lj1g3v1479510, Lj1g3v2941930, Lj5g3v1206610, Lj1g3v4579460, Lj2g3v2014150, Lj3g3v1113630, Lj0g3v0162219, Lj3g3v2320620, Lj2g3v0550000, Lj0g3v0090529,
Lj0g3v0046349, Lj3g3v2693430, Lj1g3v1442570, Lj0g3v0220979, Lj0g3v0097709, Lj2g3v0300180, Lj0g3v0094769, Lj6g3v0778700, Lj1g3v3023560, Lj3g3v2661980, Lj4g3v0668030, Lj2g3v0345100, Lj2g3v0533640, Lj5g3v0255700, Lj0g3v0155939, Lj0g3v0072309, Lj5g3v0712320, Lj0g3v0231459, Lj0g3v0111249, Lj6g3v1904470, Lj0g3v0172769, Lj0g3v0064049, Lj2g3v3109540, Lj4g3v2728260, Lj0g3v0050639,
Lj1g3v2838120, Lj0g3v0226869, Lj0g3v0214059, Lj3g3v0420550, Lj1g3v4693230, Lj1g3v2153450, Lj2g3v2510030, Lj1g3v4565080, Lj0g3v0119289, Lj1g3v4763950, Lj0g3v0190759, Lj5g3v2045770, Lj1g3v4955180, Lj6g3v0433850, Lj1g3v1183400, Lj4g3v0633320, Lj6g3v1946330, Lj0g3v0078829, Lj0g3v0170119, Lj5g3v1004280, Lj2g3v1277580, Lj0g3v0008239, Lj6g3v2082560, Lj5g3v0962760, Lj4g3v0485400,
Lj0g3v0256039, Lj0g3v0284189, Lj2g3v1079590, Lj0g3v0102269, Lj2g3v0636410, Lj0g3v0200409, Lj2g3v1828810, Lj0g3v0083629, Lj1g3v4864170, Lj3g3v2443260, Lj2g3v3019690, Lj1g3v1183380, Lj0g3v0287499.2, Lj5g3v0868430, Lj3g3v2575760, Lj1g3v4139590, Lj1g3v0013230, Lj4g3v0668390, Lj5g3v1615820, Lj6g3v2041890, Lj1g3v2557410, Lj6g3v0777260, Lj0g3v0166159, Lj2g3v0039080, Lj6g3v0933450,
Lj5g3v0507970, Lj0g3v0237179, Lj4g3v2172780, Lj1g3v2093260, Lj0g3v0171349, Lj1g3v3441330, Lj0g3v0284119, Lj2g3v2089590, Lj0g3v0077129, Lj0g3v0232459, Lj5g3v1003580, Lj3g3v2576610, Lj0g3v0205619, Lj0g3v0286689, Lj1g3v4058650, Lj0g3v0108489, Lj1g3v3765030, Lj3g3v2809110, Lj0g3v0174709, Lj3g3v0966530, Lj1g3v2923020, Lj0g3v0011209, Lj4g3v2376220, Lj0g3v0183709, Lj0g3v0191369,
Lj6g3v0014540, Lj0g3v0168459, Lj6g3v1513750, Lj5g3v2060780, Lj3g3v1788860, Lj0g3v0046559, Lj4g3v0974400, Lj2g3v2001460, Lj1g3v1914950, Lj1g3v0129710, Lj0g3v0097169, Lj0g3v0287909, Lj0g3v0188739, Lj0g3v0056799, Lj1g3v3902490, Lj0g3v0199359, Lj3g3v2027050, Lj0g3v0098529, Lj0g3v0038269, Lj0g3v0252089, Lj5g3v1003170, Lj0g3v0257649, Lj0g3v0096529, Lj4g3v1199750, Lj2g3v1828700,
Lj1g3v0785990, Lj2g3v0276750, Lj3g3v3386650, Lj2g3v2902520, Lj4g3v1877090, Lj0g3v0022909, Lj1g3v4484100, Lj4g3v2096040, Lj0g3v0048279, Lj5g3v0659900, Lj2g3v0742030, Lj6g3v0819070, Lj0g3v0285059, Lj3g3v1407310, Lj4g3v0879210, Lj4g3v1635380, Lj0g3v0071949, Lj1g3v1222430, Lj0g3v0158019, Lj0g3v0225319, Lj6g3v2245570, Lj1g3v0811900, Lj0g3v0019209, Lj0g3v0048109, Lj6g3v1355440,
Lj1g3v1779040, Lj4g3v2293380, Lj2g3v1241170, Lj3g3v3236720, Lj3g3v1642020, Lj0g3v0140399, Lj0g3v0267829, Lj1g3v4450500, Lj5g3v2057440, Lj3g3v3107610, Lj0g3v0187329, Lj6g3v1038790, Lj0g3v0102919, Lj3g3v1876080, Lj1g3v0162580, Lj1g3v4485310, Lj5g3v0529510, Lj4g3v2313640, Lj0g3v0014899, Lj0g3v0257319, Lj0g3v0255229, Lj0g3v0137999, Lj4g3v0669740, Lj0g3v0284789, Lj1g3v0050960,
Lj0g3v0177109, Lj0g3v0182029, Lj2g3v1988870, Lj5g3v2133650, Lj0g3v0177999, Lj0g3v0139349, Lj6g3v0933460, Lj5g3v1548840, Lj3g3v0370480, Lj2g3v1510590, Lj5g3v2099750, Lj4g3v2824390, Lj0g3v0040429, Lj1g3v3716230, Lj3g3v1393810, Lj0g3v0192599, Lj5g3v0890620, Lj5g3v2027190, Lj0g3v0131879, Lj4g3v0633570, Lj6g3v1333190, Lj2g3v1024280, Lj4g3v3015240, Lj0g3v0189519, Lj0g3v0267009,
Lj0g3v0242769, Lj3g3v2693420, Lj5g3v0391460, Lj3g3v2330760, Lj0g3v0065249, Lj0g3v0221989, Lj0g3v0096979, Lj1g3v4484140, Lj0g3v0274769, Lj5g3v2112340, Lj0g3v0043879, Lj1g3v3833980, Lj3g3v1393760, Lj1g3v4804130, Lj6g3v1065890, Lj6g3v1984560, Lj1g3v2238490, Lj0g3v0130249, Lj5g3v0724730, Lj4g3v2692350, Lj2g3v0523240, Lj3g3v0339180, Lj0g3v0079429, Lj6g3v0773910, Lj5g3v1204370,
Lj3g3v2341060, Lj0g3v0038149, Lj1g3v3847180, Lj1g3v4528590, Lj0g3v0165959, Lj4g3v2225670, Lj1g3v2585780, Lj5g3v1174390, Lj1g3v5062640, Lj0g3v0067289, Lj0g3v0236599, Lj0g3v0107339, Lj0g3v0238549, Lj1g3v2942050, Lj0g3v0003049, Lj5g3v0108630, Lj4g3v1288460, Lj0g3v0271769, Lj0g3v0173319, Lj2g3v2377020, Lj1g3v0385430, Lj5g3v0521130, Lj0g3v0114709, Lj4g3v2641110, Lj1g3v2839200,
Lj2g3v1468000, Lj3g3v1832040, Lj0g3v0189969, Lj4g3v2819940, Lj0g3v0046569, Lj0g3v0000979, Lj6g3v1966460, Lj4g3v1399950, Lj6g3v0523920, Lj2g3v0632660, Lj3g3v2664380, Lj5g3v0085030, Lj3g3v0948290, Lj6g3v1491470, Lj1g3v3404420, Lj0g3v0143549, Lj2g3v0813120, Lj1g3v0037740, Lj0g3v0089459, Lj1g3v0775800, Lj4g3v0654140, Lj6g3v1934000, Lj6g3v0927380, Lj0g3v0216909, Lj2g3v3393200,
Lj1g3v1500500, Lj0g3v0201419, Lj4g3v0151560.2, Lj6g3v1078150, Lj0g3v0129499, Lj0g3v0231339, Lj1g3v3289930, Lj1g3v3231340, Lj1g3v1479430, Lj4g3v0335760, Lj0g3v0158309, Lj3g3v3553960, Lj4g3v0575200, Lj0g3v0250879, Lj0g3v0139939, Lj4g3v2819910, Lj0g3v0235919, Lj1g3v1788250, Lj0g3v0245469, Lj2g3v0560040, Lj1g3v3975670, Lj0g3v0154529, Lj0g3v0023449, Lj1g3v4875740, Lj4g3v0386220,
Lj0g3v0282469, Lj0g3v0150819, Lj2g3v1024220, Lj0g3v0042419, Lj5g3v0875780, Lj2g3v3105990, Lj1g3v2125940, Lj0g3v0261999, Lj1g3v3443810, Lj6g3v1093660, Lj0g3v0019669, Lj5g3v2013890, Lj6g3v1038780, Lj2g3v0609770, Lj3g3v3337550, Lj0g3v0002669, Lj0g3v0226649, Lj2g3v0286970, Lj6g3v1753290, Lj1g3v0449050, Lj1g3v3418780, Lj0g3v0205549, Lj0g3v0228559, Lj4g3v0120320, Lj1g3v4237990,
Lj3g3v3430220, Lj1g3v0672200, Lj0g3v0111489, Lj1g3v1787780, Lj0g3v0152409, Lj3g3v1261030, Lj1g3v3381030, Lj2g3v1022260, Lj0g3v0005349, Lj0g3v0106249, Lj2g3v2876150, Lj0g3v0009179, Lj4g3v1748320, Lj1g3v4276570, Lj1g3v0052490, Lj6g3v1226270, Lj1g3v0263080, Lj0g3v0126899, Lj4g3v2628770, Lj0g3v0229149, Lj3g3v0461070, Lj4g3v0485920, Lj1g3v1842270, Lj6g3v2006970, Lj2g3v3339350,
Lj0g3v0183619, Lj0g3v0173079, Lj0g3v0184999, Lj0g3v0082659, Lj4g3v2295730, Lj4g3v1140610, Lj4g3v0620110, Lj3g3v0948950, Lj1g3v2036340, Lj3g3v2210440, Lj2g3v1389040, Lj0g3v0123929, Lj0g3v0184049, Lj0g3v0240219, Lj6g3v2017350, Lj1g3v3329390, Lj2g3v1338860, Lj0g3v0138009, Lj5g3v1697500, Lj3g3v2664340, Lj1g3v1720030, Lj6g3v1358620, Lj3g3v2316670, Lj5g3v0508330, Lj0g3v0266709,
Lj5g3v1950860, Lj5g3v2241100, Lj3g3v0599560, Lj0g3v0003629, Lj3g3v1876070, Lj0g3v0003509, Lj0g3v0058559, Lj0g3v0073449, Lj2g3v2338410, Lj0g3v0033829, Lj0g3v0074809, Lj0g3v0282079, Lj5g3v1548760, Lj6g3v0528460, Lj4g3v2785800, Lj0g3v0147669, Lj0g3v0181729, Lj5g3v0068790, Lj0g3v0248919, Lj3g3v0630330, Lj2g3v1984690, Lj1g3v0411520, Lj0g3v0123599, Lj0g3v0016819, Lj0g3v0071139,
Lj1g3v0250080, Lj1g3v4763540, Lj0g3v0273959, Lj1g3v4931400, Lj0g3v0142979, Lj0g3v0148179, Lj6g3v1211960, Lj2g3v3106220, Lj5g3v1816260, Lj0g3v0149559, Lj0g3v0117189, Lj2g3v0063990, Lj1g3v4848420, Lj3g3v3690080, Lj3g3v0615880, Lj0g3v0280449, Lj1g3v4752720, Lj2g3v0777420, Lj5g3v1097030, Lj0g3v0083009, Lj0g3v0185099, Lj0g3v0021009, Lj0g3v0108189, Lj3g3v1970080, Lj0g3v0189839,
Lj2g3v1757230, Lj5g3v0875350, Lj1g3v3580340, Lj6g3v1676430, Lj1g3v2994560, Lj2g3v1252610, Lj5g3v0612020, Lj4g3v1107790, Lj0g3v0181679, Lj4g3v0409480, Lj5g3v1903690, Lj2g3v0024820, Lj2g3v0484920, Lj3g3v0382760, Lj0g3v0081449, Lj2g3v0402990, Lj6g3v1239570, Lj3g3v2807890, Lj1g3v2584500, Lj4g3v0336600, Lj1g3v0410090, Lj2g3v1731290, Lj6g3v1093280, Lj0g3v0244149, Lj0g3v0167749,
Lj1g3v0841640, Lj0g3v0103919, Lj3g3v3527320, Lj2g3v2314950, Lj0g3v0093809, Lj0g3v0011269, Lj2g3v1659320, Lj3g3v2887120, Lj6g3v1094860, Lj4g3v2692070, Lj0g3v0042789, Lj1g3v0579520, Lj1g3v2659310, Lj3g3v3054560, Lj1g3v0050940, Lj3g3v1049010, Lj2g3v2001820, Lj4g3v1037780, Lj1g3v3597270, Lj1g3v1316890, Lj4g3v0451320, Lj0g3v0135119, Lj3g3v0965750, Lj1g3v1526310, Lj1g3v4763940,
Lj3g3v0744680, Lj4g3v0189960, Lj2g3v1013070, Lj1g3v4578400, Lj1g3v4931680, Lj0g3v0250069, Lj0g3v0163939, Lj5g3v1853080, Lj0g3v0205689, Lj4g3v1440660, Lj0g3v0090979, Lj4g3v2573650, Lj3g3v1831960, Lj2g3v3339020, Lj0g3v0179019, Lj0g3v0111349, Lj0g3v0228309, Lj2g3v1499250, Lj1g3v3907770, Lj1g3v2909550, Lj4g3v1273770, Lj1g3v0162530, Lj1g3v3023880, Lj2g3v1024070, Lj3g3v3360750,
Lj3g3v0966520, Lj0g3v0239889, Lj4g3v1388230, Lj1g3v1798520, Lj0g3v0145569, Lj0g3v0184059, Lj0g3v0057629, Lj1g3v3975650, Lj4g3v0575410, Lj6g3v1915750, Lj0g3v0138779, Lj0g3v0217179, Lj1g3v1527400, Lj3g3v2515240, Lj0g3v0000139, Lj2g3v2084400, Lj6g3v0635240, Lj1g3v1182040, Lj0g3v0041969, Lj0g3v0059319, Lj0g3v0110969, Lj2g3v2793400, Lj0g3v0038229, Lj0g3v0022919, Lj0g3v0005009,
Lj1g3v0593730, Lj1g3v4920010, Lj4g3v0336300, Lj4g3v2093770, Lj0g3v0065419, Lj2g3v2380100, Lj0g3v0260319, Lj1g3v4918560, Lj2g3v2220790, Lj2g3v1659620, Lj0g3v0002249, Lj0g3v0168569, Lj4g3v2704750, Lj4g3v0485140, Lj1g3v2659340, Lj0g3v0250889, Lj3g3v1666260, Lj5g3v0433700, Lj4g3v2403220, Lj0g3v0098939, Lj0g3v0267259, Lj4g3v1212390, Lj4g3v1440780, Lj0g3v0102279, Lj1g3v1243790,
Lj0g3v0208719, Lj3g3v0755050, Lj0g3v0188179, Lj0g3v0057739, Lj0g3v0231519, Lj0g3v0265259, Lj0g3v0203379, Lj4g3v1682040, Lj4g3v3093940, Lj4g3v2785670, Lj0g3v0059539, Lj3g3v3640200, Lj0g3v0179979, Lj5g3v0681030, Lj0g3v0136029, Lj2g3v3339150, Lj0g3v0178949, Lj1g3v2838070, Lj1g3v4317490, Lj6g3v0003410, Lj3g3v1981300, Lj1g3v4790880, Lj2g3v3281270, Lj5g3v1793510, Lj0g3v0111909,
Lj0g3v0072969, Lj4g3v2754350, Lj1g3v3381230, Lj2g3v3088350, Lj1g3v0579460, Lj1g3v0244730, Lj0g3v0231899, Lj6g3v1093410, Lj0g3v0049749, Lj0g3v0032989, Lj0g3v0227079, Lj2g3v1984650, Lj1g3v1525860, Lj3g3v1832020, Lj5g3v1814930, Lj2g3v1014430, Lj1g3v3608370, Lj0g3v0248089, Lj0g3v0111499, Lj5g3v2182420, Lj3g3v3639200, Lj3g3v2837410, Lj1g3v2838060, Lj1g3v0627560, Lj5g3v0845670,
Lj1g3v4579080, Lj0g3v0287089, Lj4g3v1813510, Lj0g3v0095559, Lj1g3v4140620, Lj5g3v2060960, Lj0g3v0193819, Lj3g3v0478040, Lj0g3v0048309, Lj0g3v0174349, Lj4g3v2121710, Lj1g3v1932840, Lj0g3v0042269, Lj1g3v3835540, Lj0g3v0145589, Lj0g3v0059859, Lj5g3v1516740, Lj6g3v0607180, Lj3g3v1906560, Lj2g3v3126730, Lj0g3v0077649, Lj0g3v0066599, Lj0g3v0279179, Lj5g3v1605690, Lj2g3v1377640,
Lj0g3v0001829, Lj3g3v2781600, Lj1g3v2315240, Lj0g3v0006329, Lj1g3v0269120, Lj3g3v3525950, Lj1g3v1222480, Lj0g3v0121679, Lj0g3v0004399, Lj5g3v0706530, Lj0g3v0258449, Lj1g3v4446740, Lj3g3v2314190, Lj3g3v3056820, Lj6g3v0896440, Lj5g3v2013630, Lj4g3v0654200, Lj1g3v3116600, Lj5g3v2111980, Lj0g3v0148409, Lj4g3v0879070, Lj0g3v0118659, Lj5g3v1496810, Lj1g3v0095070, Lj6g3v2081390,
Lj6g3v1078170, Lj0g3v0163949, Lj3g3v1665820, Lj6g3v1468260, Lj0g3v0087379, Lj1g3v0415780, Lj1g3v1206710, Lj0g3v0243019, Lj0g3v0024059, Lj3g3v0478150, Lj0g3v0007369, Lj2g3v1989180, Lj4g3v0072320, Lj0g3v0238029, Lj3g3v1128840, Lj2g3v0658120, Lj5g3v2259650, Lj2g3v2904910, Lj0g3v0193759, Lj0g3v0232009, Lj5g3v1004400, Lj6g3v1880040, Lj1g3v3330310, Lj4g3v0793360, Lj3g3v3199770,
Lj0g3v0036009, Lj5g3v1401630, Lj2g3v1196760, Lj3g3v0618230, Lj0g3v0143329, Lj2g3v1880820, Lj0g3v0198989, Lj2g3v0438990, Lj1g3v3542700, Lj3g3v1131100, Lj1g3v3705000, Lj6g3v0217000, Lj1g3v1809900, Lj0g3v0036259, Lj1g3v2096020, Lj4g3v2214830, Lj1g3v4763990, Lj1g3v1218990, Lj0g3v0156849, Lj0g3v0138689, Lj3g3v3689950, Lj0g3v0269349, Lj0g3v0089729, Lj5g3v0878190, Lj4g3v0445400,
Lj0g3v0080969, Lj1g3v0725850, Lj0g3v0125649, Lj3g3v1665810, Lj1g3v3834230, Lj5g3v2302790, Lj5g3v1913990, Lj0g3v0228469, Lj0g3v0169809, Lj1g3v0411330, Lj3g3v3016620, Lj4g3v0072180, Lj0g3v0261619, Lj5g3v1699300, Lj0g3v0020269, Lj4g3v0133530, Lj6g3v1078570, Lj0g3v0106149, Lj1g3v0162590, Lj6g3v0585680, Lj1g3v4646620, Lj2g3v2855950, Lj3g3v0306870, Lj0g3v0236609, Lj6g3v0898620,
Lj2g3v1644360, Lj6g3v0776090, Lj0g3v0200349, Lj4g3v0137760, Lj1g3v0162510, Lj0g3v0143429, Lj5g3v0483850, Lj0g3v0035349, Lj0g3v0136609, Lj4g3v1894740, Lj3g3v2185860, Lj0g3v0257659, Lj0g3v0264979, Lj5g3v1533410, Lj0g3v0061479, Lj2g3v0635370, Lj4g3v2192540, Lj0g3v0223079, Lj5g3v1497950, Lj3g3v1475800, Lj2g3v0136350, Lj2g3v1068850, Lj3g3v0931370, Lj4g3v2618310, Lj1g3v0395820,
Lj2g3v1550300, Lj6g3v1966340, Lj6g3v1093340, Lj6g3v2044490, Lj0g3v0050059, Lj5g3v2240850, Lj4g3v0073480, Lj0g3v0261859, Lj5g3v0627050, Lj6g3v0762470, Lj3g3v1472530, Lj0g3v0156519, Lj2g3v1349150, Lj0g3v0212299, Lj4g3v2265120, Lj0g3v0135139, Lj5g3v0963200, Lj6g3v1898190, Lj0g3v0115569, Lj4g3v0189850, Lj1g3v0651970, Lj0g3v0003619, Lj1g3v2227470, Lj3g3v3132880, Lj2g3v1024230,
Lj0g3v0244519, Lj3g3v3638950, Lj2g3v0522190, Lj3g3v1129030, Lj0g3v0159779, Lj1g3v3358840, Lj6g3v1693570, Lj3g3v0488320, Lj6g3v0607220, Lj4g3v2917570, Lj1g3v0129600, Lj0g3v0275079, Lj0g3v0248609, Lj0g3v0016109, Lj4g3v2023950, Lj0g3v0096359, Lj1g3v1965100, Lj5g3v0706670, Lj4g3v1635460, Lj2g3v2001420, Lj4g3v1334970, Lj1g3v1698920, Lj6g3v0647490, Lj1g3v0084930, Lj0g3v0021359,
Lj0g3v0037179, Lj1g3v3834220, Lj0g3v0173339, Lj0g3v0127679, Lj1g3v4763960, Lj2g3v0694560, Lj6g3v0521530, Lj4g3v0120020, Lj0g3v0034089, Lj0g3v0143519, Lj1g3v1207800, Lj1g3v3441340, Lj0g3v0069649, Lj0g3v0006669, Lj3g3v0392830, Lj0g3v0119849, Lj1g3v0395890, Lj1g3v2534920, Lj4g3v2577120, Lj2g3v0855270, Lj2g3v1022340, Lj0g3v0267249, Lj2g3v1984560, Lj4g3v1789210, Lj0g3v0169389,
Lj4g3v0486130, Lj4g3v1085030, Lj1g3v1386430, Lj3g3v1473580, Lj0g3v0077169, Lj0g3v0189369, Lj2g3v1404810, Lj4g3v2604230, Lj2g3v1068960, Lj3g3v1604060, Lj4g3v0073530, Lj0g3v0057449, Lj2g3v2088410, Lj4g3v2225660, Lj3g3v0669080, Lj4g3v2963440, Lj1g3v0809690, Lj4g3v0770910, Lj0g3v0105379, Lj3g3v0075590, Lj1g3v0037800, Lj2g3v1326360, Lj4g3v2058320, Lj4g3v0462540, Lj0g3v0231749,
Lj6g3v0497370, Lj1g3v4420040, Lj1g3v3316260, Lj5g3v2046000, Lj4g3v0654150, Lj1g3v2627530, Lj0g3v0168679, Lj6g3v0527270, Lj6g3v1077310.2, Lj1g3v5035030, Lj1g3v2035070, Lj0g3v0124799, Lj0g3v0048029, Lj0g3v0220059, Lj0g3v0275329, Lj3g3v0428720, Lj0g3v0114999, Lj1g3v0037780, Lj0g3v0056429, Lj5g3v0802990, Lj4g3v0879200, Lj0g3v0186789, Lj3g3v2576430, Lj0g3v0162059, Lj0g3v0008259,
Lj2g3v0604360, Lj0g3v0259079, Lj2g3v0000090, Lj0g3v0250389, Lj0g3v0055139, Lj1g3v1787990, Lj1g3v2942030, Lj1g3v4435400.2, Lj1g3v4579300, Lj2g3v0933960, Lj5g3v2183660, Lj0g3v0146589, Lj0g3v0284599, Lj2g3v0635460, Lj2g3v2147480, Lj0g3v0175179, Lj0g3v0121529, Lj0g3v0157489, Lj0g3v0209469, Lj3g3v0950130, Lj1g3v3892270, Lj2g3v2124260, Lj0g3v0076109, Lj0g3v0079479, Lj0g3v0088349,
Lj0g3v0099579, Lj1g3v1596880, Lj3g3v2064850, Lj3g3v0478180, Lj0g3v0026889, Lj5g3v2088330, Lj5g3v0975620, Lj6g3v1319710, Lj2g3v1647730, Lj5g3v2111990, Lj3g3v1060150, Lj3g3v1834120, Lj0g3v0158409, Lj4g3v0072440, Lj5g3v0308900, Lj1g3v0409010, Lj6g3v0937040, Lj0g3v0278419, Lj0g3v0185779, Lj0g3v0076739, Lj0g3v0045289, Lj3g3v2054370, Lj1g3v5060740, Lj6g3v0574850, Lj6g3v1038810,
Lj0g3v0086019, Lj0g3v0187609, Lj0g3v0020909, Lj2g3v0915030, Lj2g3v0776930, Lj0g3v0034919, Lj0g3v0266529, Lj5g3v0539790, Lj5g3v1796820, Lj0g3v0088489, Lj0g3v0262679, Lj1g3v4047170, Lj0g3v0160019, Lj5g3v2029530, Lj5g3v0615470, Lj0g3v0282109, Lj0g3v0212289, Lj4g3v2337960, Lj0g3v0013439, Lj4g3v1881370, Lj0g3v0285729, Lj6g3v1689490, Lj1g3v1091270, Lj3g3v1407370, Lj0g3v0024039,
Lj5g3v2258390, Lj2g3v2183270, Lj3g3v1451440, Lj3g3v3639730, Lj2g3v0604390, Lj0g3v0141119, Lj0g3v0282219, Lj5g3v0433750, Lj2g3v3393220, Lj6g3v1211840, Lj4g3v0962200, Lj2g3v0635530, Lj2g3v1277360, Lj0g3v0082719, Lj6g3v1065910, Lj1g3v4578670, Lj1g3v5058310, Lj4g3v3114860, Lj5g3v0878240, Lj4g3v0732800, Lj0g3v0127859, Lj1g3v3330480, Lj1g3v1134010, Lj1g3v0592070, Lj3g3v1131090,
Lj0g3v0253929, Lj4g3v2214960, Lj1g3v1810090, Lj4g3v1330120, Lj4g3v0680920, Lj0g3v0165729, Lj1g3v0037790, Lj3g3v2388660, Lj5g3v1003370, Lj3g3v2691740, Lj5g3v2111940, Lj5g3v1341880, Lj1g3v4027090, Lj4g3v0496780, Lj2g3v2985980, Lj0g3v0071809, Lj6g3v1691350, Lj0g3v0118769, Lj0g3v0206419, Lj3g3v1297290, Lj3g3v0950770, Lj6g3v0857950, Lj0g3v0280509, Lj0g3v0127389, Lj0g3v0002999,
Lj1g3v4528550, Lj3g3v3312880, Lj3g3v1953560, Lj3g3v2706660, Lj0g3v0172379, Lj0g3v0069949, Lj0g3v0093249, Lj4g3v0409430, Lj0g3v0223069, Lj5g3v0659780, Lj0g3v0160719, Lj0g3v0153689, Lj0g3v0032769, Lj0g3v0164829, Lj0g3v0186249, Lj1g3v4528460, Lj3g3v3259390, Lj0g3v0126489, Lj4g3v1366850, Lj6g3v1392530, Lj0g3v0179769, Lj1g3v4752910, Lj0g3v0252269, Lj0g3v0124539, Lj2g3v2726500,
Lj5g3v1015760, Lj0g3v0070729, Lj0g3v0224649, Lj1g3v2392250, Lj3g3v1876060, Lj0g3v0092369, Lj0g3v0240959, Lj1g3v3716340, Lj6g3v1887900, Lj3g3v0462110, Lj5g3v1206530, Lj2g3v2843560, Lj3g3v0461080, Lj3g3v2810110, Lj0g3v0142789, Lj0g3v0242939, Lj0g3v0192629, Lj3g3v2443250, Lj0g3v0059689, Lj3g3v2693330, Lj1g3v0112670, Lj0g3v0066589, Lj3g3v0549660, Lj3g3v1130070, Lj0g3v0067899,
Lj6g3v1898140, Lj2g3v1705450, Lj0g3v0213189, Lj0g3v0163229, Lj0g3v0194979, Lj4g3v0633420, Lj1g3v0589810, Lj2g3v1014220, Lj0g3v0139879, Lj6g3v1065730, Lj0g3v0229919, Lj4g3v1153010, Lj6g3v1995810, Lj5g3v1015800, Lj5g3v2060750, Lj2g3v2351570, Lj5g3v2013820, Lj5g3v1014970, Lj2g3v1200020, Lj6g3v1898160, Lj0g3v0020549, Lj0g3v0276809, Lj1g3v4918570, Lj4g3v1725050, Lj0g3v0193089,
Lj1g3v3404410, Lj0g3v0132989, Lj2g3v1453900, Lj1g3v1841180, Lj2g3v3315630, Lj3g3v1236630, Lj3g3v0619310, Lj0g3v0141029, Lj0g3v0084699, Lj5g3v0614810, Lj0g3v0085179, Lj2g3v1389300, Lj5g3v1903700, Lj2g3v2013130, Lj1g3v3172180, Lj3g3v0950450, Lj4g3v0879140, Lj0g3v0225769, Lj6g3v1382350, Lj1g3v3892370, Lj1g3v3902870, Lj1g3v0050950, Lj5g3v1097060, Lj3g3v0965720, Lj0g3v0285049,
Lj1g3v1720120, Lj0g3v0026789, Lj1g3v0318540, Lj0g3v0244309, Lj2g3v2001410, Lj4g3v2860610, Lj4g3v0120030, Lj0g3v0275649, Lj1g3v2253660, Lj0g3v0260789, Lj0g3v0260839, Lj5g3v1354030, Lj0g3v0233989, Lj1g3v4920030, Lj0g3v0003039, Lj0g3v0276819, Lj0g3v0229039, Lj1g3v1478280, Lj6g3v0390110, Lj3g3v2693350, Lj0g3v0172559, Lj6g3v0635320, Lj0g3v0092059, Lj1g3v2582350, Lj2g3v1731300,
Lj2g3v1802030, Lj0g3v0015589, Lj3g3v2414160, Lj3g3v1642110, Lj1g3v0672150, Lj1g3v2140840, Lj2g3v0738550, Lj1g3v4103640, Lj3g3v1130080, Lj2g3v2416030, Lj0g3v0003579, Lj1g3v3690070, Lj0g3v0006369, Lj2g3v2904900, Lj0g3v0017229, Lj1g3v1386900, Lj5g3v0962290, Lj0g3v0149959, Lj0g3v0241229, Lj0g3v0267089, Lj0g3v0252319, Lj1g3v4093310, Lj3g3v0755170, Lj0g3v0189639, Lj0g3v0140149
